L-proline biosynthesis in Roseivivax jejudonensis

Class: Amino-acid biosynthesis. Proteins placed by automatic annotation (unreviewed entries).

Sub-pathway: L-glutamate 5-semialdehyde from L-glutamate
Step 1 of 2: glutamate 5-kinase (EC 2.7.2.11). Genes: proB (ROJ8625_01858, A0A1X6Z3D2)
  L-glutamate + ATP = L-glutamyl 5-phosphate + ADP [RHEA:14877]
Step 2 of 2: glutamate-5-semialdehyde dehydrogenase (EC 1.2.1.41). Genes: proA_3 (ROJ8625_01857, A0A1X6Z453)
  L-glutamate 5-semialdehyde + phosphate + NADP(+) = L-glutamyl 5-phosphate + NADPH + H(+) [RHEA:19541]

Sub-pathway: L-proline from L-glutamate 5-semialdehyde
Step 1 of 1: pyrroline-5-carboxylate reductase (EC 1.5.1.2). Genes: proC (ROJ8625_00024, A0A1X6Y3D2)
  L-proline + NAD(+) = (S)-1-pyrroline-5-carboxylate + NADH + 2 H(+) [RHEA:14105]
  L-proline + NADP(+) = (S)-1-pyrroline-5-carboxylate + NADPH + 2 H(+) [RHEA:14109]
